TRPA1
Organism: Homo sapiens
Modification: phosphorylation
Evidence: text mining, prediction, high-throughput screens or automatic expansion of pathway diagrams; not curated as such by hand; the effect may be indirect
Protein name: Transient receptor potential cation channel subfamily A member 1

Proteins and sites reported downstream:
NOS3: Ser1177 [REACH; PMID 31161862]
PRKCE: Ser729 [REACH; PMID 26171233]
TRPV1: Ser117 [REACH; PMID 24275229]